Phosphatidylethanolamine biosynthesis in Barnesiella viscericola DSM 18177

Class: Phospholipid metabolism. Proteins placed by automatic annotation (unreviewed entries).

Sub-pathway: phosphatidylethanolamine from CDP-diacylglycerol
Step 2 of 2: phosphatidylserine decarboxylase (EC 4.1.1.65). Genes: psd (BARVI_04820, W0EN81)
  a 1,2-diacyl-sn-glycero-3-phospho-L-serine + H(+) = a 1,2-diacyl-sn-glycero-3-phosphoethanolamine + CO2 [RHEA:20828]
